Selenocysteinyl-tRNA(Sec) biosynthesis in Falsibacillus pallidus

Class: Aminoacyl-tRNA biosynthesis. Proteins placed by automatic annotation (unreviewed entries).

Sub-pathway: L-seryl-tRNA(Sec) from L-serine and tRNA(Sec)
Step 1 of 1: serine--tRNA ligase (EC 6.1.1.11). Genes: serS (DFR59_12814, A0A370FYD9)
  tRNA(Sec) + L-serine + ATP = L-seryl-tRNA(Sec) + AMP + diphosphate + H(+) [RHEA:42580]
  tRNA(Ser) + L-serine + ATP = L-seryl-tRNA(Ser) + AMP + diphosphate + H(+) [RHEA:12292]
